Protein modification > acetylation > NatC N-terminal acetylase complex
Oryza sativa Japonica Group, MapMan bin assignment (MapMan store resource 541)

Identifier: 18.2.3
Parent bin: Protein modification > acetylation
Child terms with annotated genes: Protein modification > acetylation > NatC N-terminal acetylase complex > catalytic component NAA30 (1); Protein modification > acetylation > NatC N-terminal acetylase complex > auxiliary component NAA35 (1); Protein modification > acetylation > NatC N-terminal acetylase complex > auxiliary component NAA38 (1)

Protein modification > acetylation > NatC N-terminal acetylase complex > catalytic component NAA30 (1):
- LOC4350619 (N-alpha-acetyltransferase MAK3)

Protein modification > acetylation > NatC N-terminal acetylase complex > auxiliary component NAA35 (1):
- LOC107276563 (uncharacterized LOC107276563)

Protein modification > acetylation > NatC N-terminal acetylase complex > auxiliary component NAA38 (1):
- LOC4341839 (uncharacterized LOC4341839)
